Organism: Collybiopsis luxurians FD-317 M1. Proteins placed by automatic annotation (unreviewed entries).

Sub-pathway: L-histidine from 5-phospho-alpha-D-ribose 1-diphosphate
Step 6 of 9: imidazoleglycerol-phosphate dehydratase (EC 4.2.1.19). Genes: GYMLUDRAFT_40665 (A0A0D0BHY5)
  D-erythro-1-(imidazol-4-yl)glycerol 3-phosphate = 3-(imidazol-4-yl)-2-oxopropyl phosphate + H2O [RHEA:11040]
Step 8 of 9: histidinol-phosphatase (EC 3.1.3.15). Genes: GYMLUDRAFT_221557 (A0A0D0CMA3), GYMLUDRAFT_241416 (A0A0D0D4D0)
  L-histidinol phosphate + H2O = L-histidinol + phosphate [RHEA:14465]

Pathway: L-histidine biosynthesis (amino-acid biosynthesis) in Collybiopsis luxurians FD-317 M1.
